Pathway: Fatty acid biosynthesis - Plasmodium knowlesi
KEGG pathway pkn00061
Organism: Plasmodium knowlesi (Eukaryotes > Protists > Alveolates > Apicomplexans)
The steps and any description are KEGG's general ones. This genome's genes are matched to them by orthology.
Class: Metabolism > Lipid metabolism

[Fatty acid biosynthesis, elongation (module M00083, complete in this genome)]
(1) Acetyl-[acyl-carrier protein] + Malonyl-[acyl-carrier protein] => Acetoacetyl-[acp]. Acetyl-[acyl-carrier protein] + Malonyl-[acyl-carrier protein] <=> Acetoacetyl-[acp] + CO2 + Acyl-carrier protein (R04355, EC 2.3.1.179). Catalysed by 3-oxoacyl-[acyl-carrier-protein] synthase II: PKNH_1123500 (7321528).
(2) Acetoacetyl-[acp] <=> (3R)-3-Hydroxybutanoyl-[acyl-carrier protein]. (3R)-3-Hydroxybutanoyl-[acyl-carrier protein] + NADP+ <=> Acetoacetyl-[acp] + NADPH + H+ (R04533, EC 1.1.1.100). Catalysed by 3-oxoacyl-[acyl-carrier protein] reductase: PKNH_0720900 (7319953).
(3) (3R)-3-Hydroxybutanoyl-[acyl-carrier protein] <=> But-2-enoyl-[acyl-carrier protein]. (3R)-3-Hydroxybutanoyl-[acyl-carrier protein] <=> But-2-enoyl-[acyl-carrier protein] + H2O (R04428, EC 4.2.1.59). Catalysed by 3-hydroxyacyl-[acyl-carrier-protein] dehydratase: PKNH_1205800 (7322567).
(4) But-2-enoyl-[acyl-carrier protein] <=> Butyryl-[acp]. Butyryl-[acp] + NAD+ <=> But-2-enoyl-[acyl-carrier protein] + NADH + H+ (R04429, EC 1.3.1.9). Catalysed by enoyl-[acyl-carrier protein] reductase I: PKNH_1134900 (7321437). Alternatively: Butyryl-[acp] + NADP+ <=> But-2-enoyl-[acyl-carrier protein] + NADPH + H+ (R04430, EC 1.3.1.10). Catalysed by enoyl-[acyl-carrier protein] reductase I: PKNH_1134900.
(5) Butyryl-[acp] + Malonyl-[acyl-carrier protein] => 3-Oxohexanoyl-[acp]. Butyryl-[acp] + Malonyl-[acyl-carrier protein] <=> 3-Oxohexanoyl-[acp] + CO2 + Acyl-carrier protein (R04952, EC 2.3.1.179). Catalysed by 3-oxoacyl-[acyl-carrier-protein] synthase II: PKNH_1123500.
(6) 3-Oxohexanoyl-[acp] <=> (3R)-3-Hydroxyhexanoyl-[acyl-carrier protein]. (3R)-3-Hydroxyhexanoyl-[acyl-carrier protein] + NADP+ <=> 3-Oxohexanoyl-[acp] + NADPH + H+ (R04953, EC 1.1.1.100). Catalysed by 3-oxoacyl-[acyl-carrier protein] reductase: PKNH_0720900.
(7) (3R)-3-Hydroxyhexanoyl-[acyl-carrier protein] <=> trans-Hex-2-enoyl-[acp]. (3R)-3-Hydroxyhexanoyl-[acyl-carrier protein] <=> trans-Hex-2-enoyl-[acp] + H2O (R04954, EC 4.2.1.59). Catalysed by 3-hydroxyacyl-[acyl-carrier-protein] dehydratase: PKNH_1205800.
(8) trans-Hex-2-enoyl-[acp] <=> Hexanoyl-[acp]. Hexanoyl-[acp] + NAD+ <=> trans-Hex-2-enoyl-[acp] + NADH + H+ (R04955, EC 1.3.1.9). Catalysed by enoyl-[acyl-carrier protein] reductase I: PKNH_1134900. Alternatively: Hexanoyl-[acp] + NADP+ <=> trans-Hex-2-enoyl-[acp] + NADPH + H+ (R04956, EC 1.3.1.10). Catalysed by enoyl-[acyl-carrier protein] reductase I: PKNH_1134900.
(9) Hexanoyl-[acp] + Malonyl-[acyl-carrier protein] => 3-Oxooctanoyl-[acp]. Hexanoyl-[acp] + Malonyl-[acyl-carrier protein] <=> 3-Oxooctanoyl-[acp] + CO2 + Acyl-carrier protein (R04957, EC 2.3.1.179). Catalysed by 3-oxoacyl-[acyl-carrier-protein] synthase II: PKNH_1123500.
(10) 3-Oxooctanoyl-[acp] <=> (3R)-3-Hydroxyoctanoyl-[acyl-carrier protein]. (3R)-3-Hydroxyoctanoyl-[acyl-carrier protein] + NADP+ <=> 3-Oxooctanoyl-[acp] + NADPH + H+ (R04536, EC 1.1.1.100). Catalysed by 3-oxoacyl-[acyl-carrier protein] reductase: PKNH_0720900.
(11) (3R)-3-Hydroxyoctanoyl-[acyl-carrier protein] <=> trans-Oct-2-enoyl-[acp]. (3R)-3-Hydroxyoctanoyl-[acyl-carrier protein] <=> trans-Oct-2-enoyl-[acp] + H2O (R04537, EC 4.2.1.59). Catalysed by 3-hydroxyacyl-[acyl-carrier-protein] dehydratase: PKNH_1205800.
(12) trans-Oct-2-enoyl-[acp] <=> Octanoyl-[acp]. Octanoyl-[acp] + NAD+ <=> trans-Oct-2-enoyl-[acp] + NADH + H+ (R04958, EC 1.3.1.9). Catalysed by enoyl-[acyl-carrier protein] reductase I: PKNH_1134900. Alternatively: Octanoyl-[acp] + NADP+ <=> trans-Oct-2-enoyl-[acp] + NADPH + H+ (R04959, EC 1.3.1.10). Catalysed by enoyl-[acyl-carrier protein] reductase I: PKNH_1134900.
(13) Octanoyl-[acp] + Malonyl-[acyl-carrier protein] => 3-Oxodecanoyl-[acp]. Octanoyl-[acp] + Malonyl-[acyl-carrier protein] <=> 3-Oxodecanoyl-[acp] + CO2 + Acyl-carrier protein (R04960, EC 2.3.1.179). Catalysed by 3-oxoacyl-[acyl-carrier-protein] synthase II: PKNH_1123500.
(14) 3-Oxodecanoyl-[acp] <=> (3R)-3-Hydroxydecanoyl-[acyl-carrier protein]. (3R)-3-Hydroxydecanoyl-[acyl-carrier protein] + NADP+ <=> 3-Oxodecanoyl-[acp] + NADPH (R04534, EC 1.1.1.100). Catalysed by 3-oxoacyl-[acyl-carrier protein] reductase: PKNH_0720900.
(15) (3R)-3-Hydroxydecanoyl-[acyl-carrier protein] <=> trans-Dec-2-enoyl-[acp]. (3R)-3-Hydroxydecanoyl-[acyl-carrier protein] <=> trans-Dec-2-enoyl-[acp] + H2O (R04535, EC 4.2.1.59). Catalysed by 3-hydroxyacyl-[acyl-carrier-protein] dehydratase: PKNH_1205800.
(16) trans-Dec-2-enoyl-[acp] <=> Decanoyl-[acp]. Decanoyl-[acp] + NAD+ <=> trans-Dec-2-enoyl-[acp] + NADH + H+ (R04961, EC 1.3.1.9). Catalysed by enoyl-[acyl-carrier protein] reductase I: PKNH_1134900. Alternatively: Decanoyl-[acp] + NADP+ <=> trans-Dec-2-enoyl-[acp] + NADPH + H+ (R04962, EC 1.3.1.10). Catalysed by enoyl-[acyl-carrier protein] reductase I: PKNH_1134900.
(17) Decanoyl-[acp] + Malonyl-[acyl-carrier protein] => 3-Oxododecanoyl-[acp]. Decanoyl-[acp] + Malonyl-[acyl-carrier protein] <=> 3-Oxododecanoyl-[acp] + CO2 + Acyl-carrier protein (R04963, EC 2.3.1.179). Catalysed by 3-oxoacyl-[acyl-carrier-protein] synthase II: PKNH_1123500.
(18) 3-Oxododecanoyl-[acp] <=> (3R)-3-Hydroxydodecanoyl-[acyl-carrier protein]. (3R)-3-Hydroxydodecanoyl-[acyl-carrier protein] + NADP+ <=> 3-Oxododecanoyl-[acp] + NADPH + H+ (R04964, EC 1.1.1.100). Catalysed by 3-oxoacyl-[acyl-carrier protein] reductase: PKNH_0720900.
(19) (3R)-3-Hydroxydodecanoyl-[acyl-carrier protein] <=> trans-Dodec-2-enoyl-[acp]. (3R)-3-Hydroxydodecanoyl-[acyl-carrier protein] <=> trans-Dodec-2-enoyl-[acp] + H2O (R04965, EC 4.2.1.59). Catalysed by 3-hydroxyacyl-[acyl-carrier-protein] dehydratase: PKNH_1205800.
(20) trans-Dodec-2-enoyl-[acp] <=> Dodecanoyl-[acyl-carrier protein]. Dodecanoyl-[acyl-carrier protein] + NAD+ <=> trans-Dodec-2-enoyl-[acp] + NADH + H+ (R04724, EC 1.3.1.9). Catalysed by enoyl-[acyl-carrier protein] reductase I: PKNH_1134900. Alternatively: Dodecanoyl-[acyl-carrier protein] + NADP+ <=> trans-Dodec-2-enoyl-[acp] + NADPH + H+ (R04725, EC 1.3.1.10). Catalysed by enoyl-[acyl-carrier protein] reductase I: PKNH_1134900.
(21) Dodecanoyl-[acyl-carrier protein] + Malonyl-[acyl-carrier protein] => 3-Oxotetradecanoyl-[acp]. Dodecanoyl-[acyl-carrier protein] + Malonyl-[acyl-carrier protein] <=> 3-Oxotetradecanoyl-[acp] + CO2 + Acyl-carrier protein (R04726, EC 2.3.1.179). Catalysed by 3-oxoacyl-[acyl-carrier-protein] synthase II: PKNH_1123500.
(22) 3-Oxotetradecanoyl-[acp] <=> (3R)-3-Hydroxytetradecanoyl-[acyl-carrier protein]. (3R)-3-Hydroxytetradecanoyl-[acyl-carrier protein] + NADP+ <=> 3-Oxotetradecanoyl-[acp] + NADPH + H+ (R04566, EC 1.1.1.100). Catalysed by 3-oxoacyl-[acyl-carrier protein] reductase: PKNH_0720900.
(23) (3R)-3-Hydroxytetradecanoyl-[acyl-carrier protein] <=> trans-Tetradec-2-enoyl-[acp]. (3R)-3-Hydroxytetradecanoyl-[acyl-carrier protein] <=> trans-Tetradec-2-enoyl-[acp] + H2O (R04568, EC 4.2.1.59). Catalysed by 3-hydroxyacyl-[acyl-carrier-protein] dehydratase: PKNH_1205800.
(24) trans-Tetradec-2-enoyl-[acp] <=> Tetradecanoyl-[acp]. Tetradecanoyl-[acp] + NAD+ <=> trans-Tetradec-2-enoyl-[acp] + NADH + H+ (R04966, EC 1.3.1.9). Catalysed by enoyl-[acyl-carrier protein] reductase I: PKNH_1134900. Alternatively: Tetradecanoyl-[acp] + NADP+ <=> trans-Tetradec-2-enoyl-[acp] + NADPH + H+ (R04967, EC 1.3.1.10). Catalysed by enoyl-[acyl-carrier protein] reductase I: PKNH_1134900.
(25) Tetradecanoyl-[acp] + Malonyl-[acyl-carrier protein] => 3-Oxohexadecanoyl-[acp]. Tetradecanoyl-[acp] + Malonyl-[acyl-carrier protein] <=> 3-Oxohexadecanoyl-[acp] + CO2 + Acyl-carrier protein (R04968, EC 2.3.1.179). Catalysed by 3-oxoacyl-[acyl-carrier-protein] synthase II: PKNH_1123500.
(26) 3-Oxohexadecanoyl-[acp] <=> (3R)-3-Hydroxypalmitoyl-[acyl-carrier protein]. (3R)-3-Hydroxypalmitoyl-[acyl-carrier protein] + NADP+ <=> 3-Oxohexadecanoyl-[acp] + NADPH + H+ (R04543, EC 1.1.1.100). Catalysed by 3-oxoacyl-[acyl-carrier protein] reductase: PKNH_0720900.
(27) (3R)-3-Hydroxypalmitoyl-[acyl-carrier protein] <=> trans-Hexadec-2-enoyl-[acp]. (3R)-3-Hydroxypalmitoyl-[acyl-carrier protein] <=> trans-Hexadec-2-enoyl-[acp] + H2O (R04544, EC 4.2.1.59). Catalysed by 3-hydroxyacyl-[acyl-carrier-protein] dehydratase: PKNH_1205800.
(28) trans-Hexadec-2-enoyl-[acp] <=> Hexadecanoyl-[acp]. Hexadecanoyl-[acp] + NAD+ <=> trans-Hexadec-2-enoyl-[acp] + NADH + H+ (R04969, EC 1.3.1.9). Catalysed by enoyl-[acyl-carrier protein] reductase I: PKNH_1134900. Alternatively: Hexadecanoyl-[acp] + NADP+ <=> trans-Hexadec-2-enoyl-[acp] + NADPH + H+ (R04970, EC 1.3.1.10). Catalysed by enoyl-[acyl-carrier protein] reductase I: PKNH_1134900.

[Fatty acid biosynthesis, initiation (module M00082, complete in this genome)]
(1) Acetyl-CoA <=> Malonyl-CoA. ATP + Acetyl-CoA + HCO3- <=> ADP + Orthophosphate + Malonyl-CoA (R00742, EC 6.4.1.2). Catalysed by acetyl-CoA carboxylase / biotin carboxylase 1: PKNH_1211400 (7322292).
(2) Malonyl-CoA => Malonyl-[acyl-carrier protein]. Malonyl-CoA + Acyl-carrier protein <=> CoA + Malonyl-[acyl-carrier protein] (R01626, EC 2.3.1.39). Catalysed by [acyl-carrier-protein] S-malonyltransferase: PKNH_1412700 (7323526).
(3) From the substrate of step 1: Acetyl-CoA => Acetyl-[acyl-carrier protein]. Reaction R01624. No gene is listed for this step.
(4) Acetyl-[acyl-carrier protein] + Malonyl-[acyl-carrier protein] => Acetoacetyl-[acp]. Reaction R04355 (PKNH_1123500), as in step 1 of module M00083.
* Alternative to steps 3-4: Acetyl-CoA + Malonyl-[acyl-carrier protein] => Acetoacetyl-[acp]. Acetyl-CoA + Malonyl-[acyl-carrier protein] <=> Acetoacetyl-[acp] + CoA + CO2 (R10707, EC 2.3.1.180). Catalysed by 3-oxoacyl-[acyl-carrier-protein] synthase III: PKNH_0409900 (7319229).

[Further reactions]
* Hexadecanoic acid => Palmitoyl-CoA. ATP + Hexadecanoic acid + CoA <=> AMP + Palmitoyl-CoA + Diphosphate (R01280, EC 6.2.1.3). Catalysed by long-chain-fatty-acid---CoA ligase: PKNH_0405800 (7319170), PKNH_1007700 (7321166), PKNH_1458600 (7323217).
* Acyl-[acyl-carrier protein] + Malonyl-[acyl-carrier protein] => 3-Oxoacyl-[acyl-carrier protein]. Acyl-[acyl-carrier protein] + Malonyl-[acyl-carrier protein] <=> 3-Oxoacyl-[acyl-carrier protein] + CO2 + Acyl-carrier protein (R02768, EC 2.3.1.179). Catalysed by 3-oxoacyl-[acyl-carrier-protein] synthase II: PKNH_1123500.
* 3-Oxoacyl-[acyl-carrier protein] <=> (3R)-3-Hydroxyacyl-[acyl-carrier protein]. (3R)-3-Hydroxyacyl-[acyl-carrier protein] + NADP+ <=> 3-Oxoacyl-[acyl-carrier protein] + NADPH + H+ (R02767, EC 1.1.1.100). Catalysed by 3-oxoacyl-[acyl-carrier protein] reductase: PKNH_0720900.
* (3R)-3-Hydroxyacyl-[acyl-carrier protein] <=> trans-2,3-Dehydroacyl-[acyl-carrier protein]. (3R)-3-Hydroxyacyl-[acyl-carrier protein] <=> trans-2,3-Dehydroacyl-[acyl-carrier protein] + H2O (R10208, EC 4.2.1.59). Catalysed by 3-hydroxyacyl-[acyl-carrier-protein] dehydratase: PKNH_1205800.
* trans-2,3-Dehydroacyl-[acyl-carrier protein] <=> Acyl-[acyl-carrier protein]. Acyl-[acyl-carrier protein] + NAD+ <=> trans-2,3-Dehydroacyl-[acyl-carrier protein] + NADH + H+ (R01403, EC 1.3.1.9). Catalysed by enoyl-[acyl-carrier protein] reductase I: PKNH_1134900.
* trans-2,3-Dehydroacyl-[acyl-carrier protein] <=> Acyl-[acyl-carrier protein]. Acyl-[acyl-carrier protein] + NADP+ <=> trans-2,3-Dehydroacyl-[acyl-carrier protein] + NADPH + H+ (R01404, EC 1.3.1.10). Catalysed by enoyl-[acyl-carrier protein] reductase I: PKNH_1134900.
* Hexadecanoyl-[acp] + Malonyl-[acyl-carrier protein] => 3-Oxostearoyl-[acp]. Hexadecanoyl-[acp] + Malonyl-[acyl-carrier protein] <=> 3-Oxostearoyl-[acp] + Acyl-carrier protein + CO2 (R07762, EC 2.3.1.179). Catalysed by 3-oxoacyl-[acyl-carrier-protein] synthase II: PKNH_1123500.
* 3-Oxostearoyl-[acp] <=> (3R)-3-Hydroxyoctadecanoyl-[acyl-carrier protein]. 3-Oxostearoyl-[acp] + NADPH + H+ <=> (3R)-3-Hydroxyoctadecanoyl-[acyl-carrier protein] + NADP+ (R07763, EC 1.1.1.100). Catalysed by 3-oxoacyl-[acyl-carrier protein] reductase: PKNH_0720900.
* (3R)-3-Hydroxyoctadecanoyl-[acyl-carrier protein] <=> (2E)-Octadecenoyl-[acp]. (3R)-3-Hydroxyoctadecanoyl-[acyl-carrier protein] <=> (2E)-Octadecenoyl-[acp] + H2O (R07764, EC 2.3.1.-, 4.2.1.-). Catalysed by 3-hydroxyacyl-[acyl-carrier-protein] dehydratase: PKNH_1205800.
* (2E)-Octadecenoyl-[acp] <=> Octadecanoyl-[acyl-carrier protein]. (2E)-Octadecenoyl-[acp] + NADH + H+ <=> Octadecanoyl-[acyl-carrier protein] + NAD+ (R07765, EC 1.3.1.9). Catalysed by enoyl-[acyl-carrier protein] reductase I: PKNH_1134900.
* Long-chain fatty acid => Long-chain acyl-CoA. ATP + Long-chain fatty acid + CoA <=> AMP + Diphosphate + Long-chain acyl-CoA (R00390, EC 6.2.1.3). Catalysed by long-chain-fatty-acid---CoA ligase: PKNH_0405800, PKNH_1007700, PKNH_1458600.

[Modules complete in this genome]
* beta-Oxidation, acyl-CoA synthesis (M00086)
* Fatty acid biosynthesis, initiation (M00082)
* Fatty acid biosynthesis, elongation (M00083)
